Organism: Colletotrichum tanaceti. Proteins placed by automatic annotation (unreviewed entries).

Sub-pathway: (S)-malate from isocitrate
Step 2 of 2: malate synthase (EC 2.3.3.9). Genes: acuE (CTA1_9210, A0A4U6X2B7), acu-9 (CTA1_12802, A0A4U6XA73)
  glyoxylate + acetyl-CoA + H2O = (S)-malate + CoA + H(+) [RHEA:18181]

Pathway: glyoxylate cycle (carbohydrate metabolism) in Colletotrichum tanaceti.
